A KEGG organism pathway
Organism: Acidihalobacter ferrooxydans (Prokaryotes > Bacteria > other Gammaproteobacteria > Acidihalobacter)
The steps and any description are KEGG's general ones. This genome's genes are matched to them by orthology.

## Reactions
  UDP-N-acetyl-alpha-D-glucosamine => UDP-N-acetyl-3-(1-carboxyvinyl)-D-glucosamine. Phosphoenolpyruvate + UDP-N-acetyl-alpha-D-glucosamine <=> UDP-N-acetyl-3-(1-carboxyvinyl)-D-glucosamine + Orthophosphate (R00660, EC 2.5.1.7). Catalysed by UDP-N-acetylglucosamine 1-carboxyvinyltransferase: BW247_04615.
  UDP-N-acetyl-3-(1-carboxyvinyl)-D-glucosamine => UDP-N-acetylmuramate. UDP-N-acetylmuramate + NAD+ <=> UDP-N-acetyl-3-(1-carboxyvinyl)-D-glucosamine + NADH + H+ (R03191, EC 1.3.1.98). Catalysed by UDP-N-acetylmuramate dehydrogenase: BW247_02730.
  UDP-N-acetylmuramate => UDP-N-acetylmuramoyl-L-alanine. ATP + UDP-N-acetylmuramate + L-Alanine <=> ADP + Orthophosphate + UDP-N-acetylmuramoyl-L-alanine (R03193, EC 6.3.2.8). Catalysed by UDP-N-acetylmuramate--alanine ligase: BW247_02725.
  UDP-N-acetylmuramoyl-L-alanine => UDP-N-acetylmuramoyl-L-alanyl-D-glutamate. ATP + UDP-N-acetylmuramoyl-L-alanine + D-Glutamate <=> ADP + Orthophosphate + UDP-N-acetylmuramoyl-L-alanyl-D-glutamate (R02783, EC 6.3.2.9). Catalysed by UDP-N-acetylmuramoylalanine--D-glutamate ligase: BW247_02710.
  UDP-N-acetylmuramoyl-L-alanyl-gamma-D-glutamyl-L-lysine + D-Alanyl-D-alanine => UDPMurNAc(oyl-L-Ala-D-gamma-Glu-L-Lys-D-Ala-D-Ala). ATP + UDP-N-acetylmuramoyl-L-alanyl-gamma-D-glutamyl-L-lysine + D-Alanyl-D-alanine <=> ADP + Orthophosphate + UDPMurNAc(oyl-L-Ala-D-gamma-Glu-L-Lys-D-Ala-D-Ala) (R04573, EC 6.3.2.10). Catalysed by UDP-N-acetylmuramoyl-tripeptide--D-alanyl-D-alanine ligase: BW247_02700.
  UDPMurNAc(oyl-L-Ala-D-gamma-Glu-L-Lys-D-Ala-D-Ala) + di-trans,poly-cis-Undecaprenyl phosphate => MurAc(oyl-L-Ala-D-gamma-Glu-L-Lys-D-Ala-D-Ala)-diphospho-undecaprenol. UDPMurNAc(oyl-L-Ala-D-gamma-Glu-L-Lys-D-Ala-D-Ala) + di-trans,poly-cis-Undecaprenyl phosphate <=> UMP + MurAc(oyl-L-Ala-D-gamma-Glu-L-Lys-D-Ala-D-Ala)-diphospho-undecaprenol (R05629, EC 2.7.8.13). Catalysed by phospho-N-acetylmuramoyl-pentapeptide-transferase: BW247_02705.
  UDP-N-acetylmuramoyl-L-alanyl-D-glutamate => UDP-N-acetylmuramoyl-L-alanyl-gamma-D-glutamyl-meso-2,6-diaminopimelate. ATP + UDP-N-acetylmuramoyl-L-alanyl-D-glutamate + meso-2,6-Diaminoheptanedioate <=> ADP + Orthophosphate + UDP-N-acetylmuramoyl-L-alanyl-gamma-D-glutamyl-meso-2,6-diaminopimelate (R02788, EC 6.3.2.13). Catalysed by UDP-N-acetylmuramoyl-L-alanyl-D-glutamate--2,6-diaminopimelate ligase: BW247_00835, BW247_02695.
  UDP-N-acetylmuramoyl-L-alanyl-gamma-D-glutamyl-meso-2,6-diaminopimelate + D-Alanyl-D-alanine => UDP-N-acetylmuramoyl-L-alanyl-D-glutamyl-6-carboxy-L-lysyl-D-alanyl-D-alanine. ATP + UDP-N-acetylmuramoyl-L-alanyl-gamma-D-glutamyl-meso-2,6-diaminopimelate + D-Alanyl-D-alanine <=> ADP + Orthophosphate + UDP-N-acetylmuramoyl-L-alanyl-D-glutamyl-6-carboxy-L-lysyl-D-alanyl-D-alanine (R04617, EC 6.3.2.10). Catalysed by UDP-N-acetylmuramoyl-tripeptide--D-alanyl-D-alanine ligase: BW247_02700.
  UDP-N-acetylmuramoyl-L-alanyl-D-glutamyl-6-carboxy-L-lysyl-D-alanyl-D-alanine + di-trans,poly-cis-Undecaprenyl phosphate => Undecaprenyl-diphospho-N-acetylmuramoyl-L-alanyl-D-glutamyl-meso-2,6-diaminopimeloyl-D-alanyl-D-alanine. UDP-N-acetylmuramoyl-L-alanyl-D-glutamyl-6-carboxy-L-lysyl-D-alanyl-D-alanine + di-trans,poly-cis-Undecaprenyl phosphate <=> UMP + Undecaprenyl-diphospho-N-acetylmuramoyl-L-alanyl-D-glutamyl-meso-2,6-diaminopimeloyl-D-alanyl-D-alanine (R05630, EC 2.7.8.13). Catalysed by phospho-N-acetylmuramoyl-pentapeptide-transferase: BW247_02705.
  UDP-N-acetyl-3-(1-carboxyvinyl)-D-glucosamine => UDP-N-acetylmuramate. UDP-N-acetylmuramate + NADP+ <=> UDP-N-acetyl-3-(1-carboxyvinyl)-D-glucosamine + NADPH + H+ (R03192, EC 1.3.1.98). Catalysed by UDP-N-acetylmuramate dehydrogenase: BW247_02730.
  D-Alanine <=> D-Alanyl-D-alanine. ATP + 2 D-Alanine <=> ADP + Orthophosphate + D-Alanyl-D-alanine (R01150, EC 6.3.2.4). Catalysed by D-alanine-D-alanine ligase: BW247_02735.
  di-trans,poly-cis-Undecaprenol => di-trans,poly-cis-Undecaprenyl phosphate. ATP + di-trans,poly-cis-Undecaprenol <=> ADP + di-trans,poly-cis-Undecaprenyl phosphate (R05626, EC 2.7.1.66). Catalysed by undecaprenol kinase: BW247_01235.
  trans,trans-Farnesyl diphosphate => di-trans,poly-cis-Undecaprenyl diphosphate. trans,trans-Farnesyl diphosphate + 8 Isopentenyl diphosphate <=> di-trans,poly-cis-Undecaprenyl diphosphate + 8 Diphosphate (R06447, EC 2.5.1.31). Catalysed by undecaprenyl diphosphate synthase: BW247_09135.
  di-trans,poly-cis-Undecaprenyl diphosphate => di-trans,poly-cis-Undecaprenyl phosphate. di-trans,poly-cis-Undecaprenyl diphosphate + H2O <=> di-trans,poly-cis-Undecaprenyl phosphate + Orthophosphate (R05627, EC 3.6.1.27). Catalysed by undecaprenyl-diphosphatase: BW247_04100, BW247_06065; undecaprenyl-diphosphatase: BW247_04320, BW247_11890.

## Other genes on the map
  BW247_03880: penicillin-binding protein [K05366; EC 2.4.99.28, 3.4.16.4]
  BW247_15470: peptidase [K05366; EC 2.4.99.28, 3.4.16.4]
  BW247_10430: penicillin-binding protein 1B [K05365; EC 2.4.99.28, 3.4.16.4]
  BW247_02715: putative lipid II flippase FtsW [K03588; EC 2.4.99.28]
  BW247_02085: rod shape-determining protein RodA [K05837; EC 2.4.99.28]
  BW247_14295: rod shape-determining protein RodA [K05837; EC 2.4.99.28]
  BW247_02080: penicillin-binding protein 2 [K05515; EC 3.4.16.4]
  BW247_14300: penicillin-binding protein 2 [K05515; EC 3.4.16.4]
  BW247_02690: hypothetical protein [K03587; EC 3.4.16.4]
  BW247_14270: hypothetical protein [K07258; EC 3.4.16.4]
  BW247_14280: hypothetical protein [K07258; EC 3.4.16.4]
  BW247_14355: peptidase M15 [K07258; EC 3.4.16.4]
  BW247_08990: D-alanyl-D-alanine carboxypeptidase/D-alanyl-D-alanine-endopeptidase [K07259; EC 3.4.16.4, 3.4.21.-]

## Compounds on the reference map, across all species
UDP-N-acetyl-alpha-D-glucosamine; D-Alanine; trans,trans-Farnesyl diphosphate; UDP-N-acetylmuramoyl-L-alanyl-D-glutamate; D-Alanyl-D-alanine; UDP-N-acetylmuramate; UDP-N-acetylmuramoyl-L-alanine; di-trans,poly-cis-Undecaprenyl diphosphate; UDP-N-acetyl-3-(1-carboxyvinyl)-D-glucosamine; UDPMurNAc(oyl-L-Ala-D-gamma-Glu-L-Lys-D-Ala-D-Ala); MurAc(oyl-L-Ala-D-gamma-Glu-L-Lys-D-Ala-D-Ala)-diphospho-undecaprenol; UDP-N-acetylmuramoyl-L-alanyl-gamma-D-glutamyl-meso-2,6-diaminopimelate; UDP-N-acetylmuramoyl-L-alanyl-D-glutamyl-6-carboxy-L-lysyl-D-alanyl-D-alanine; UDP-N-acetylmuramoyl-L-alanyl-gamma-D-glutamyl-L-lysine; Undecaprenyl-diphospho-N-acetylmuramoyl-(N-acetylglucosamine)-L-alanyl-gamma-D-glutamyl-L-lysyl-D-alanyl-D-alanine; Undecaprenyl-diphospho-N-acetylmuramoyl-(N-acetylglucosamine)-L-alanyl-D-isoglutaminyl-L-lysyl-D-alanyl-D-alanine; Undecaprenyl-diphospho-N-acetylmuramoyl-(N-acetylglucosamine)-L-alanyl-D-isoglutaminyl-L-lysyl-(glycyl)5-D-alanyl-D-alanine; Crosslinked peptidoglycan; Undecaprenyl-diphospho-N-acetylmuramoyl-L-alanyl-D-glutamyl-meso-2,6-diaminopimeloyl-D-alanyl-D-alanine; Undecaprenyl-diphospho-N-acetylmuramoyl-(N-acetylglucosamine)-L-alanyl-D-glutamyl-meso-2,6-diaminopimeloyl-D-alanyl-D-alanine; Undecaprenyl-diphospho-N-acetylmuramoyl-(N-acetylglucosamine)-L-alanyl-D-isoglutaminyl-L-lysyl-(glycyl)-D-alanyl-D-alanine; Undecaprenyl-diphospho-N-acetylmuramoyl-(N-acetylglucosamine)-L-alanyl-D-isoglutaminyl-L-lysyl-(glycyl)3-D-alanyl-D-alanine; Undecaprenyl-diphospho-N-acetylmuramoyl-(N-acetylglucosamine)-L-alanyl-gamma-D-glutamyl-L-lysyl-(L-alanyl-L-alanyl)-D-alanyl-D-alanine; Undecaprenyl-diphospho-N-acetylmuramoyl-(N-acetylglucosamine)-L-alanyl-gamma-D-glutamyl-L-lysyl-(L-alanyl)-D-alanyl-D-alanine; di-trans,poly-cis-Undecaprenyl phosphate; di-trans,poly-cis-Undecaprenol; UDP-N-acetyl-alpha-D-muramoyl-L-alanyl-L-glutamate

Name of this pathway: Peptidoglycan biosynthesis - Acidihalobacter ferrooxydans
KEGG pathway afy00550
Class: Metabolism > Glycan biosynthesis and metabolism

Peptidoglycan is a macromolecule made of long aminosugar strands cross-linked by short peptides. It forms the cell wall in bacteria surrounding the cytoplasmic membrane. The glycan strands are typically comprised of repeating N-acetylglucosamine (GlcNAc) and N-acetylmuramic acid (MurNAc) disaccharides. Each MurNAc is linked to a peptide of three to five amino acid residues. Disaccharide subunits are first assembled on the cytoplasmic side of the bacterial membrane on a polyisoprenoid anchor (lipid I and II). Polymerization of disaccharide subunits by transglycosylases and cross-linking of glycan strands by transpeptidases occur on the other side of the membrane. Bacterial cell wall biosynthesis inhibitors form a major class of antibiotics.

## Related pathways
  D-Amino acid metabolism; Amino sugar and nucleotide sugar metabolism; Terpenoid backbone biosynthesis
